MapMan bin: RNA processing > organelle machinery > RNA modification > C-to-U RNA editing > PPR-type RNA editing factor activities > RNA editing factor (MEF37)
Species: Aquilegia oxysepala
Database: MapMan bin assignment (PLAZA 5.0)
Identifier: 16.11.3.3.4.21
Parent bin: RNA processing > organelle machinery > RNA modification > C-to-U RNA editing > PPR-type RNA editing factor activities

Genes assigned to this bin (5):
Aqoxy1G01393, Aqoxy2G01594, Aqoxy7G04011, Aqoxy1G01553, Aqoxy1G01837
